Gluconeogenesis in Nyctiprogne leucopyga

Class: Carbohydrate biosynthesis. Proteins placed by automatic annotation (unreviewed entries).

Member: phosphoenolpyruvate carboxykinase (GTP) (EC 4.1.1.32). Genes: Pck1 (NYCLEU_R01198, A0A7L4C4Z8)
  oxaloacetate + GTP = phosphoenolpyruvate + GDP + CO2 [RHEA:10388]
  L-seryl-[protein] + GTP = O-phospho-L-seryl-[protein] + GDP + H(+) [RHEA:64020]
Member: fructose-bisphosphatase (EC 3.1.3.11). Genes: Fbp2 (NYCLEU_R05224, A0A7L4CFN8), Fbp1 (NYCLEU_R05223, A0A7L4CI11)
  beta-D-fructose 1,6-bisphosphate + H2O = beta-D-fructose 6-phosphate + phosphate [RHEA:11064]
Member: glucose-6-phosphatase (EC 3.1.3.9). Genes: G6pc2 (NYCLEU_R08882, A0A7L4C1F1), G6pc (NYCLEU_R01655, A0A7L4C796)
  D-glucose 6-phosphate + H2O = D-glucose + phosphate [RHEA:16689]
Member: triose-phosphate isomerase (EC 5.3.1.1); methylglyoxal synthase (EC 4.2.3.3). Genes: Tpi1 (NYCLEU_R04538, A0A7L4CCM4)
  D-glyceraldehyde 3-phosphate = dihydroxyacetone phosphate [RHEA:18585]
  dihydroxyacetone phosphate = methylglyoxal + phosphate [RHEA:17937]
